# Butanoate metabolism - Bacillus methanolicus
KEGG pathway bmet00650
Organism: Bacillus methanolicus (Prokaryotes > Bacteria > Bacilli > Bacillus)
Projected from a reference pathway through KEGG orthologs, so not all of it need apply to this organism.
Class: Metabolism > Carbohydrate metabolism

[Reactions]
Acetyl-CoA <=> Acetoacetyl-CoA. 2 Acetyl-CoA <=> CoA + Acetoacetyl-CoA (R00238, EC 2.3.1.9). Catalysed by acetyl-CoA C-acetyltransferase: mmgA (BMMGA3_16180), BMMGA3_01840.
(S)-3-Hydroxy-3-methylglutaryl-CoA => Acetoacetate + Acetyl-CoA. (S)-3-Hydroxy-3-methylglutaryl-CoA <=> Acetyl-CoA + Acetoacetate (R01360, EC 4.1.3.4). Catalysed by hydroxymethylglutaryl-CoA lyase: yngG (BMMGA3_11165).
Succinate semialdehyde => Succinate. Succinate semialdehyde + NAD+ + H2O <=> Succinate + NADH + H+ (R00713, EC 1.2.1.16). Catalysed by succinate-semialdehyde dehydrogenase / glutarate-semialdehyde dehydrogenase: gabD (BMMGA3_02730).
Succinate semialdehyde => Succinate. Succinate semialdehyde + NADP+ + H2O <=> Succinate + NADPH + H+ (R00714, EC 1.2.1.16, 1.2.1.79). Catalysed by succinate-semialdehyde dehydrogenase / glutarate-semialdehyde dehydrogenase: gabD.
Acetoacetate <=> Acetoacetyl-CoA. Succinyl-CoA + Acetoacetate <=> Succinate + Acetoacetyl-CoA (R00410, EC 2.8.3.5). Catalysed by 3-oxoacid CoA-transferase subunit A: scoA (BMMGA3_11160); 3-oxoacid CoA-transferase subunit B: scoB (BMMGA3_11155).
Acetoacetyl-CoA <=> Acetoacetate. Acetoacetyl-CoA + Acetate <=> Acetoacetate + Acetyl-CoA (R01359, EC 2.8.3.8). Catalysed by acetate CoA/acetoacetate CoA-transferase alpha subunit: yodS (BMMGA3_10155); acetate CoA/acetoacetate CoA-transferase beta subunit: yodR (BMMGA3_10150).
Propan-2-ol <=> Acetone. Propan-2-ol + NAD+ <=> Acetone + NADH + H+ (R10703, EC 1.1.1.-). Catalysed by alcohol dehydrogenase: BMMGA3_06915.
Succinate <=> Fumarate. Quinone + Succinate <=> Hydroquinone + Fumarate (R02164, EC 1.3.5.1). Catalysed by succinate dehydrogenase flavoprotein subunit: sdhA (BMMGA3_12830); succinate dehydrogenase iron-sulfur subunit: sdhB (BMMGA3_12825); succinate dehydrogenase cytochrome b subunit: sdhC (BMMGA3_12835).
Pyruvate => Acetyl-CoA. Acetyl-CoA + Formate <=> CoA + Pyruvate (R00212, EC 2.3.1.54). Catalysed by formate C-acetyltransferase: pflB (BMMGA3_08375).
Pyruvate => (S)-2-Acetolactate. (S)-2-Acetolactate + CO2 <=> 2 Pyruvate (R00226, EC 2.2.1.6). Catalysed by acetolactate synthase I/II/III large subunit: ilvB (BMMGA3_12765); acetolactate synthase I/III small subunit: ilvH (BMMGA3_12760).
Pyruvate => Acetyl-CoA. 2 Reduced ferredoxin + Acetyl-CoA + CO2 + 2 H+ <=> 2 Oxidized ferredoxin + Pyruvate + CoA (R01196, EC 1.2.7.11). Catalysed by 2-oxoglutarate/2-oxoacid ferredoxin oxidoreductase subunit alpha: korA (BMMGA3_06510); 2-oxoglutarate/2-oxoacid ferredoxin oxidoreductase subunit beta: korB (BMMGA3_06515).
Butanal => Butanoyl-CoA. Butanal + CoA + NAD+ <=> Butanoyl-CoA + NADH + H+ (R01172, EC 1.2.1.10). Catalysed by acetaldehyde dehydrogenase (acetylating): adhE1 (BMMGA3_02605), adhE2 (BMMGA3_02610).
Butanoyl-CoA <=> Butanoylphosphate. Butanoyl-CoA + Orthophosphate <=> CoA + Butanoylphosphate (R01174, EC 2.3.1.19). Catalysed by phosphate butyryltransferase: yqiS (BMMGA3_11345).
Butanoyl-CoA => Crotonoyl-CoA. Butanoyl-CoA + FAD <=> FADH2 + Crotonoyl-CoA (R01175, EC 1.3.8.1). Catalysed by butyryl-CoA dehydrogenase: acdA (BMMGA3_16165).
Butanoyl-CoA <=> Butanoic acid. Butanoyl-CoA + Acetate <=> Butanoic acid + Acetyl-CoA (R01179, EC 2.8.3.8). Catalysed by acetate CoA/acetoacetate CoA-transferase alpha subunit: yodS; acetate CoA/acetoacetate CoA-transferase beta subunit: yodR.
Butanoic acid <=> Butanoylphosphate. ATP + Butanoic acid <=> ADP + Butanoylphosphate (R01688, EC 2.7.2.7). Catalysed by butyrate kinase: buk (BMMGA3_11335).
Crotonoyl-CoA <=> (S)-3-Hydroxybutanoyl-CoA. (S)-3-Hydroxybutanoyl-CoA <=> Crotonoyl-CoA + H2O (R03026, EC 4.2.1.150). Catalysed by short-chain-enoyl-CoA hydratase: yngF (BMMGA3_04180).
(S)-3-Hydroxybutanoyl-CoA <=> Acetoacetyl-CoA. (S)-3-Hydroxybutanoyl-CoA + NAD+ <=> Acetoacetyl-CoA + NADH + H+ (R01975, EC 1.1.1.35). Catalysed by 3-hydroxyacyl-CoA dehydrogenase: fadN (BMMGA3_14415).
(S)-3-Hydroxybutanoyl-CoA <=> Acetoacetyl-CoA. (S)-3-Hydroxybutanoyl-CoA + NADP+ <=> Acetoacetyl-CoA + NADPH + H+ (R01976, EC 1.1.1.157). Catalysed by 3-hydroxybutyryl-CoA dehydrogenase: mmgB (BMMGA3_16175).
